Cobalamine/B12 biosynthesis in Acidobacterium capsulatum ATCC 51196

Genome GCF_000022565.1 (Acidobacteriota); 2 of 24 orthologous groups present.

- CysG, Uroporphyrinogen-III C-methyltransferase (COG0007; EC 2.1.1.107): ACP_RS15950 (WP_041840418.1, 247 aa)
- BtuR, ATP:corrinoid adenosyltransferase (COG2109; EC 2.5.1.17): ACP_RS10790 (WP_015897360.1, 182 aa)
Not found in this genome: CobF (COG2243), CobJ (COG1010), CobM (COG2875), CobK (COG2099), CobL (COG2241), CobL (COG2242), CobH (COG2082), CobB (COG1797), CobN (COG1429), CobT2 (COG4547), PduO (COG2096), CobQ (COG1492), CbiB (COG1270), CobY (COG2266), CobU (COG2087), CobS (COG0368), CbiK (COG4822), SirB (COG2138), CbiG (COG2073), CbiD (COG1903), CobT (COG2038), CbiZ (COG1865)
